Polypeptide chain elongation in Anseongella ginsenosidimutans

Class: Protein biosynthesis. Proteins placed by automatic annotation (unreviewed entries).

Other members. Genes: efp (EDD80_10165, A0A4R3KWT1)
